Organism: Succinivibrio dextrinosolvens DSM 3072. Proteins placed by automatic annotation (unreviewed entries).

Member: anhydro-N-acetylmuramic acid kinase (EC 2.7.1.170). Genes: anmK (SAMN02745213_00526, A0A1T4V1J3)
  1,6-anhydro-N-acetyl-beta-muramate + ATP + H2O = N-acetyl-D-muramate 6-phosphate + ADP + H(+) [RHEA:24952]
Member: UDP-N-acetylmuramate L-alanyl-gamma-D-glutamyl-meso-2,6-diaminoheptanedioate ligase (EC 6.3.2.45). Genes: mpl (SAMN02745213_02342, A0A1T4W000)
  UDP-N-acetyl-alpha-D-muramate + L-alanyl-gamma-D-glutamyl-meso-2,6-diaminopimelate + ATP = UDP-N-acetyl-alpha-D-muramoyl-L-alanyl-gamma-D-glutamyl-meso-2,6-diaminopimelate + ADP + phosphate + H(+) [RHEA:29563]

Pathway: peptidoglycan recycling (cell wall biogenesis) in Succinivibrio dextrinosolvens DSM 3072.
